Organism: Gordonia neofelifaecis NRRL B-59395. Proteins placed by automatic annotation (unreviewed entries).

Sub-pathway: 1,4-dihydroxy-2-naphthoate from chorismate
Step 2 of 7: 2-succinyl-5-enolpyruvyl-6-hydroxy-3-cyclohexene-1-carboxylic-acid synthase (EC 2.2.1.9). Genes: menD (SCNU_08716, F1YIL9)
  isochorismate + 2-oxoglutarate + H(+) = 5-enolpyruvoyl-6-hydroxy-2-succinyl-cyclohex-3-ene-1-carboxylate + CO2 [RHEA:25593]
Step 4 of 7: o-succinylbenzoate synthase (EC 4.2.1.113). Genes: menC (SCNU_18117, F1YNX4)
  (1R,6R)-6-hydroxy-2-succinyl-cyclohexa-2,4-diene-1-carboxylate = 2-succinylbenzoate + H2O [RHEA:10196]
Step 6 of 7: 1,4-dihydroxy-2-naphthoyl-CoA synthase (EC 4.1.3.36). Genes: menB (SCNU_08756, F1YIM7)
  2-succinylbenzoyl-CoA + H(+) = 1,4-dihydroxy-2-naphthoyl-CoA + H2O [RHEA:26562]

Pathway: 1,4-dihydroxy-2-naphthoate biosynthesis (quinol/quinone metabolism) in Gordonia neofelifaecis NRRL B-59395.
